AGORA2 Neisseria lactamica ATCC 23970: Butanoate metabolism
Organism: Neisseria lactamica ATCC 23970
4 reactions and 3 genes.
Reactions are grouped by the subsystem they have in other AGORA2 strains.

1. acyl-CoA dehydrogenase (butanoyl-CoA) (ACOAD1), EC 1.3.8.1
   crotonoyl-CoA(4-) + proton + Nicotinamide adenine dinucleotide - reduced ⇌ Butanoyl-CoA + Nicotinamide adenine dinucleotide  (cytoplasm)
   Genes: NEILACOT_RS01985

2. R R butanediol dehydrogenase (BTDD_RR), EC 1.1.1.4
   R R 2 3 Butanediol + Nicotinamide adenine dinucleotide ⇌ (R)-Acetoin + proton + Nicotinamide adenine dinucleotide - reduced  (cytoplasm)
   Genes: NEILACOT_RS07620

3. (S,S)-Butane-2,3-diol:NAD+ oxidoreductase (SBTDOX), EC 1.1.1.76
   (S,S)-2,3-Butanediol + Nicotinamide adenine dinucleotide ⇌ (S)-Acetoin + proton + Nicotinamide adenine dinucleotide - reduced  (cytoplasm)
   Genes: NEILACOT_RS07620

4. succinate-semialdehyde dehydrogenase (NAD), reversible (SSALxr), EC 1.2.1.16, 1.2.1.24
   Water + Nicotinamide adenine dinucleotide + Succinic semialdehyde ⇌ 2 proton + Nicotinamide adenine dinucleotide - reduced + Succinate  (cytoplasm)
   Genes: NEILACOT_RS02240